[NiFe] hydrogenase maturation in Kyrpidia spormannii

Class: Protein modification. Proteins placed by automatic annotation (unreviewed entries).

Member. Genes: hypF (CVV65_06710, A0A2K8N5R1)
  C-terminal L-cysteinyl-[HypE protein] + carbamoyl phosphate + ATP + H2O = C-terminal S-carboxamide-L-cysteinyl-[HypE protein] + AMP + phosphate + diphosphate + H(+) [RHEA:55636]
